Pyrimidine degradation in Lancefieldella parvula DSM 20469

Genome GCF_000024225.1 (Actinomycetota); 5 of 7 orthologous groups present.

- PncA, Ureidoacrylate amidohydrolase (COG1335; EC 3.5.1.110): APAR_RS01190 (WP_012808316.1, 150 aa), APAR_RS06365 (WP_012809323.1, 192 aa)
  (1) (Z)-3-ureidoacrylate + H2O + H(+) = (Z)-3-aminoacrylate + NH4(+) + CO2. (2) (Z)-2-methylureidoacrylate + H2O + H(+) = (Z)-2-methylaminoacrylate + NH4(+) + CO2
- RidA, Enamine deaminase RidA (COG0251; EC 3.5.99.10): APAR_RS01285 (WP_012808335.1, 126 aa), APAR_RS03875 (WP_012808838.1, 126 aa)
  (1) 2-iminobutanoate + H2O = 2-oxobutanoate + NH4(+). (2) 2-iminopropanoate + H2O = pyruvate + NH4(+)
- NfnB, Malonic semialdehyde reductase (COG0778; EC 1.1.1.298): APAR_RS06135 (WP_012809279.1, 256 aa), APAR_RS06140 (WP_012809280.1, 235 aa)
  3-hydroxypropanoate + NADP(+) = 3-oxopropanoate + NADPH + H(+)
- RutF, NADH-flavin reductase (COG1853; EC 1.5.1.42): APAR_RS00225 (WP_012808137.1, 174 aa)
  FMNH2 + NAD(+) = FMN + NADH + 2 H(+)
- UraA, Xanthine/uracil permease (COG2233): APAR_RS01230 (WP_012808324.1, 487 aa)
Not found in this genome: SsuD (COG2141), YdfG (COG4221)
